Organism: Zhongshania antarctica. Proteins placed by automatic annotation (unreviewed entries).

Member: 3-deoxy-8-phosphooctulonate synthase (EC 2.5.1.55). Genes: kdsA (HNQ57_001589, A0A840R4G6)
  D-arabinose 5-phosphate + phosphoenolpyruvate + H2O = 3-deoxy-alpha-D-manno-2-octulosonate-8-phosphate + phosphate [RHEA:14053]

Pathway: lipopolysaccharide biosynthesis (bacterial outer membrane biogenesis) in Zhongshania antarctica.
